A KEGG organism pathway
Organism: Streptomyces luteireticuli (Prokaryotes > Bacteria > Actinomycetota > Streptomyces)
The steps and any description are KEGG's general ones. This genome's genes are matched to them by orthology.

## Reaction sequence 1 (genes listed for only part of it)
Step 1: Sulfur-carrier protein => Adenylyl-[sulfur-carrier protein]. Reaction R07459. No gene is listed for this step.
Step 2: Adenylyl-[sulfur-carrier protein] => Thiocarboxy-[sulfur-carrier protein]. [Enzyme]-S-sulfanylcysteine + Adenylyl-[sulfur-carrier protein] + Reduced acceptor <=> AMP + Thiocarboxy-[sulfur-carrier protein] + [Enzyme]-cysteine + Acceptor (R07461, EC 2.8.1.4). Catalysed by tRNA uracil 4-sulfurtransferase: thiI (AB8735_04785).
Step 3: New starting compound: Glycine => Iminoglycine. Glycine + Oxygen <=> Iminoglycine + Hydrogen peroxide (R07463, EC 1.4.3.19). Catalysed by glycine oxidase: thiO (AB8735_11120).
Step 4: 1-Deoxy-D-xylulose 5-phosphate + Iminoglycine + Thiocarboxy-[sulfur-carrier protein] => 2-[(2R,5Z)-2-Carboxy-4-methylthiazol-5(2H)-ylidene]ethyl phosphate. 1-Deoxy-D-xylulose 5-phosphate + Iminoglycine + Thiocarboxy-[sulfur-carrier protein] <=> 2-[(2R,5Z)-2-Carboxy-4-methylthiazol-5(2H)-ylidene]ethyl phosphate + Sulfur-carrier protein + 2 H2O (R10247, EC 2.8.1.10). Catalysed by thiazole synthase: AB8735_11130.
Step 5: 2-[(2R,5Z)-2-Carboxy-4-methylthiazol-5(2H)-ylidene]ethyl phosphate => 2-(2-Carboxy-4-methylthiazol-5-yl)ethyl phosphate. Reaction R09977. No gene is listed for this step.
Step 6: New starting compound: Aminoimidazole ribotide => 4-Amino-2-methyl-5-(phosphooxymethyl)pyrimidine. Aminoimidazole ribotide + S-Adenosyl-L-methionine <=> 4-Amino-2-methyl-5-(phosphooxymethyl)pyrimidine + 5'-Deoxyadenosine + L-Methionine + Formate + CO (R03472, EC 4.1.99.17). Catalysed by phosphomethylpyrimidine synthase: thiC (AB8735_19755).
Step 7: 4-Amino-2-methyl-5-(phosphooxymethyl)pyrimidine => 4-Amino-5-hydroxymethyl-2-methylpyrimidine diphosphate. ATP + 4-Amino-2-methyl-5-(phosphooxymethyl)pyrimidine <=> ADP + 4-Amino-5-hydroxymethyl-2-methylpyrimidine diphosphate (R04509, EC 2.7.4.7). Catalysed by hydroxymethylpyrimidine/phosphomethylpyrimidine kinase: thiD (AB8735_26795).
Step 8: 4-Amino-5-hydroxymethyl-2-methylpyrimidine diphosphate + 2-(2-Carboxy-4-methylthiazol-5-yl)ethyl phosphate => Thiamin monophosphate. 4-Amino-5-hydroxymethyl-2-methylpyrimidine diphosphate + 2-(2-Carboxy-4-methylthiazol-5-yl)ethyl phosphate <=> Thiamin monophosphate + Diphosphate + CO2 (R10712, EC 2.5.1.3). Catalysed by thiamine-phosphate pyrophosphorylase: thiE (AB8735_11105).
Step 9: Thiamin monophosphate => Thiamin diphosphate. Reaction R00617. No gene is listed for this step.

## Reaction sequence 2 (genes listed for only part of it)
Step 1: 5-(2-Hydroxyethyl)-4-methylthiazole => 4-Methyl-5-(2-phosphooxyethyl)thiazole. Reaction R04448. No gene is listed for this step.
Step 2: New starting compound: 4-Amino-5-hydroxymethyl-2-methylpyrimidine => 4-Amino-2-methyl-5-(phosphooxymethyl)pyrimidine. ATP + 4-Amino-5-hydroxymethyl-2-methylpyrimidine <=> ADP + 4-Amino-2-methyl-5-(phosphooxymethyl)pyrimidine (R03471, EC 2.7.1.49). Catalysed by hydroxymethylpyrimidine/phosphomethylpyrimidine kinase: thiD.
Step 3: 4-Amino-2-methyl-5-(phosphooxymethyl)pyrimidine => 4-Amino-5-hydroxymethyl-2-methylpyrimidine diphosphate. Reaction R04509 (thiD), as in step 7 of reaction sequence 1.
Step 4: 4-Amino-5-hydroxymethyl-2-methylpyrimidine diphosphate + 4-Methyl-5-(2-phosphooxyethyl)thiazole => Thiamin monophosphate. 4-Amino-5-hydroxymethyl-2-methylpyrimidine diphosphate + 4-Methyl-5-(2-phosphooxyethyl)thiazole <=> Diphosphate + Thiamin monophosphate (R03223, EC 2.5.1.3). Catalysed by thiamine-phosphate pyrophosphorylase: thiE.

## Further reactions
Thiamin monophosphate => Thiamine. Thiamin monophosphate + H2O <=> Thiamine + Orthophosphate (R02135, EC 3.1.3.100). Catalysed by ribosome biogenesis GTPase / thiamine phosphate phosphatase: rsgA (AB8735_24655), rsgA (AB8735_28975).
Thiamin diphosphate => Thiamin monophosphate. Thiamin diphosphate + H2O <=> Thiamin monophosphate + Orthophosphate (R00615, EC 3.6.1.-). Catalysed by ribosome biogenesis GTPase / thiamine phosphate phosphatase: rsgA.
Thiamin diphosphate => Thiamin triphosphate. Thiamin diphosphate + ADP <=> Thiamin triphosphate + AMP (R11319, EC 2.7.4.3). Catalysed by adenylate kinase: AB8735_17395.
D-Glyceraldehyde 3-phosphate + Pyruvate => 1-Deoxy-D-xylulose 5-phosphate. Pyruvate + D-Glyceraldehyde 3-phosphate <=> 1-Deoxy-D-xylulose 5-phosphate + CO2 (R05636, EC 2.2.1.7). Catalysed by 1-deoxy-D-xylulose-5-phosphate synthase: dxs (AB8735_28530), dxs (AB8735_30445), AB8735_37475, AB8735_37670, AB8735_37950, AB8735_38145, dxs (AB8735_38455).
[Enzyme]-cysteine + L-Cysteine => [Enzyme]-S-sulfanylcysteine. [Enzyme]-cysteine + L-Cysteine <=> [Enzyme]-S-sulfanylcysteine + L-Alanine (R07460, EC 2.8.1.7). Catalysed by cysteine desulfurase: AB8735_11335, AB8735_26275, AB8735_37535, AB8735_38010.

The pathway described above: Thiamine metabolism - Streptomyces luteireticuli
KEGG pathway slua00730
Class: Metabolism > Metabolism of cofactors and vitamins
